Menaquinone biosynthesis in Glaciihabitans arcticus

Class: Quinol/quinone metabolism. Proteins placed by automatic annotation (unreviewed entries).

Sub-pathway: menaquinol from 1,4-dihydroxy-2-naphthoate
Step 1 of 2: 1,4-dihydroxy-2-naphthoate polyprenyltransferase (EC 2.5.1.74). Genes: menA (EYE40_14170, A0A4V2JFA2)
  an all-trans-polyprenyl diphosphate + 1,4-dihydroxy-2-naphthoate + H(+) = a 2-demethylmenaquinol + CO2 + diphosphate [RHEA:26478]
Step 2 of 2: demethylmenaquinone methyltransferase (EC 2.1.1.163). Genes: ubiE (EYE40_14200, A0A4Q9H155)
  a 2-demethylmenaquinol + S-adenosyl-L-methionine = a menaquinol + S-adenosyl-L-homocysteine + H(+) [RHEA:42640]

Not placed at a step:
Member: o-succinylbenzoate synthase (EC 4.2.1.113). Genes: menC (EYE40_14135, A0A4V2JF79)
  (1R,6R)-6-hydroxy-2-succinyl-cyclohexa-2,4-diene-1-carboxylate = 2-succinylbenzoate + H2O [RHEA:10196]
Member: 2-succinyl-5-enolpyruvyl-6-hydroxy-3-cyclohexene-1-carboxylic-acid synthase (EC 2.2.1.9). Genes: menD (EYE40_14185, A0A4Q9GYV4)
  isochorismate + 2-oxoglutarate + H(+) = 5-enolpyruvoyl-6-hydroxy-2-succinyl-cyclohex-3-ene-1-carboxylate + CO2 [RHEA:25593]
Member: 1,4-dihydroxy-2-naphthoyl-CoA synthase (EC 4.1.3.36). Genes: menB (EYE40_14150, A0A4Q9GTS3)
  2-succinylbenzoyl-CoA + H(+) = 1,4-dihydroxy-2-naphthoyl-CoA + H2O [RHEA:26562]
